Glycogen biosynthesis in Rhodoferax fermentans

Class: Glycan biosynthesis. Proteins placed by automatic annotation (unreviewed entries).

Member: glucose-1-phosphate adenylyltransferase (EC 2.7.7.27). Genes: glgC (RF819_01850, A0A1T1ANX3), glgC (RF819_06815, A0A1T1AQW4), glgC (RF819_09600, A0A1T1ASJ3)
  alpha-D-glucose 1-phosphate + ATP + H(+) = ADP-alpha-D-glucose + diphosphate [RHEA:12120]
Member: starch synthase (EC 2.4.1.21). Genes: glgA (RF819_06810, A0A1T1AR62)
  [(1->4)-alpha-D-glucosyl](n) + ADP-alpha-D-glucose = [(1->4)-alpha-D-glucosyl](n+1) + ADP + H(+) [RHEA:18189]
Other members. Genes: glgB (RF819_06795, A0A1T1AQU7)
